Organism: Sutterella parvirubra YIT 11816. Proteins placed by automatic annotation (unreviewed entries).

Member: phosphatidylglycerol--prolipoprotein diacylglyceryl transferase (EC 2.5.1.145). Genes: lgt (HMPREF9440_01686, H3KG12)
  L-cysteinyl-[prolipoprotein] + a 1,2-diacyl-sn-glycero-3-phospho-(1'-sn-glycerol) = an S-1,2-diacyl-sn-glyceryl-L-cysteinyl-[prolipoprotein] + sn-glycerol 1-phosphate + H(+) [RHEA:56712]

Pathway: lipoprotein biosynthesis (diacylglyceryl transfer) (protein modification) in Sutterella parvirubra YIT 11816.
